CTP biosynthesis via salvage pathway in Nadsonia fulvescens var. elongata DSM 6958

Class: Pyrimidine metabolism. Proteins placed by automatic annotation (unreviewed entries).

Sub-pathway: CTP from cytidine
Step 1 of 3: uridine/cytidine kinase (EC 2.7.1.48). Genes: NADFUDRAFT_49147 (A0A1E3PT93)
  cytidine + ATP = CMP + ADP + H(+) [RHEA:24674]
  uridine + ATP = UMP + ADP + H(+) [RHEA:16825]
